DUMP biosynthesis in Halorubrum californiense DSM 19288

Class: Pyrimidine metabolism. Proteins placed by automatic annotation (unreviewed entries).

Sub-pathway: dUMP from dCTP (dUTP route)
Step 1 of 2: dCTP deaminase (EC 3.5.4.13). Genes: dcd (C463_01826, M0EJN0)
  dCTP + H2O + H(+) = dUTP + NH4(+) [RHEA:22680]
